# Vesicle trafficking > endocytic trafficking > ESCRT-mediated sorting

Organism: Solanum lycopersicum
Source: MapMan bin assignment (MapMan store resource 539)

Vesicle trafficking > endocytic trafficking > ESCRT-mediated sorting > ESCRT-I complex (8):
LOC101244533 LOC101255562 LOC101258121 LOC101261084 LOC101264340 LOC101266470 LOC101266551 LOC101267950

Vesicle trafficking > endocytic trafficking > ESCRT-mediated sorting > ESCRT-II complex (3):
LOC101265760 LOC101251515 LOC101266271

Vesicle trafficking > endocytic trafficking > ESCRT-mediated sorting > ESCRT-III complex (15):
LOC101250100, LOC101247200, LOC101264627, Solyc02g062000, LOC101247586, Solyc01g089857, LOC101268300, LOC101259117, LOC104645908, LOC101248169, LOC101268468, LOC101260829, LOC101259697, LOC101248200, LOC101268191

Vesicle trafficking > endocytic trafficking > ESCRT-mediated sorting > VPS4-VTA1 ESCRT-disassembly complex (4):
- LOC101256646 (protein SUPPRESSOR OF K(+) TRANSPORT GROWTH DEFECT 1)
- LOC101256349 (protein SUPPRESSOR OF K(+) TRANSPORT GROWTH DEFECT 1)
- LOC101246490 (SUPPRESSOR OF K(+) TRANSPORT GROWTH DEFECT 1-like protein)
- LOC101264233 (lyst-Interacting Protein5-like protein)

Vesicle trafficking > endocytic trafficking > ESCRT-mediated sorting > regulatory protein (ISTL) (13):
- LOC101246065 (uncharacterized LOC101246065)
- LOC101251365 (vacuolar protein sorting-associated protein IST1)
- LOC101252964 (uncharacterized LOC101252964)
- LOC101254375 (uncharacterized LOC101254375)
- LOC101254875 (IST1 domain-containing protein)
- LOC101256602 (uncharacterized LOC101256602)
- LOC101258366 (vacuolar protein sorting-associated protein IST1)
- LOC101265657 (uncharacterized LOC101265657)
- LOC101268389 (uncharacterized LOC101268389)
- Solyc02g083130
- Solyc02g085830
- Solyc07g054240
- Solyc07g063345

Identifier: 22.3.1
Parent bin: Vesicle trafficking > endocytic trafficking
Child terms with annotated genes: Vesicle trafficking > endocytic trafficking > ESCRT-mediated sorting > ESCRT-I complex (8); Vesicle trafficking > endocytic trafficking > ESCRT-mediated sorting > ESCRT-II complex (3); Vesicle trafficking > endocytic trafficking > ESCRT-mediated sorting > ESCRT-III complex (15); Vesicle trafficking > endocytic trafficking > ESCRT-mediated sorting > VPS4-VTA1 ESCRT-disassembly complex (4); Vesicle trafficking > endocytic trafficking > ESCRT-mediated sorting > regulatory protein (ISTL) (13)
